A KEGG organism pathway
Organism: Microbacterium resistens (Prokaryotes > Bacteria > Actinomycetota > Microbacterium)
The steps and any description are KEGG's general ones. This genome's genes are matched to them by orthology.

Reactions
D-Arginine => D-Ornithine. D-Arginine + H2O <=> D-Ornithine + Urea (R02458, EC 3.5.3.10). Catalysed by guanidinobutyrase / D-arginase: speB (K8F61_15160).
L-Arginine <=> D-Arginine (R00567, EC 5.1.1.10). Catalysed by amino-acid racemase: K8F61_03635.
L-Alanine <=> D-Alanine (R00401, EC 5.1.1.1). Catalysed by alanine racemase: K8F61_04770, K8F61_04775, alr (K8F61_12780), alr (K8F61_17795).
D-Alanine => D-Alanyl-D-alanine. ATP + 2 D-Alanine <=> ADP + Orthophosphate + D-Alanyl-D-alanine (R01150, EC 6.3.2.4). Catalysed by D-alanine-D-alanine ligase: K8F61_06075, K8F61_12775.
L-Glutamine <=> D-Glutamine (R00579, EC 5.1.1.10). Catalysed by amino-acid racemase: K8F61_03635.
D-Glutamine => D-Glutamate. D-Glutamine + H2O <=> D-Glutamate + Ammonia (R01579, EC 3.5.1.2). Catalysed by phosphoribosylformylglycinamidine synthase subunit PurQ / glutaminase: purQ (K8F61_11850).
D-Glutamate => UDP-N-acetylmuramoyl-L-alanyl-D-glutamate. ATP + UDP-N-acetylmuramoyl-L-alanine + D-Glutamate <=> ADP + Orthophosphate + UDP-N-acetylmuramoyl-L-alanyl-D-glutamate (R02783, EC 6.3.2.9). Catalysed by UDP-N-acetylmuramoylalanine--D-glutamate ligase: murD (K8F61_02475).
L-Glutamate <=> D-Glutamate (R00260, EC 5.1.1.3). Catalysed by glutamate racemase: murI (K8F61_01590).
L-Serine <=> D-Serine (R00589, EC 5.1.1.10). Catalysed by amino-acid racemase: K8F61_03635.
L-Ornithine <=> D-Ornithine (R00672, EC 5.1.1.10). Catalysed by amino-acid racemase: K8F61_03635.
L-Cysteine <=> D-Cysteine (R00903, EC 5.1.1.10). Catalysed by amino-acid racemase: K8F61_03635.
LL-2,6-Diaminoheptanedioate <=> meso-2,6-Diaminoheptanedioate (R02735, EC 5.1.1.7). Catalysed by diaminopimelate epimerase: dapF (K8F61_06780).
meso-2,6-Diaminoheptanedioate => L-Lysine. meso-2,6-Diaminoheptanedioate <=> L-Lysine + CO2 (R00451, EC 4.1.1.20). Catalysed by diaminopimelate decarboxylase: lysA (K8F61_07395).
L-Lysine <=> D-Lysine (R00460, EC 5.1.1.10). Catalysed by amino-acid racemase: K8F61_03635.

The pathway described above: D-Amino acid metabolism - Microbacterium resistens
KEGG pathway mrn00470
Class: Metabolism > Metabolism of other amino acids
